Pathway: Glutathione metabolism - Francisella frigiditurris
KEGG pathway frc00480
Organism: Francisella frigiditurris (Prokaryotes > Bacteria > other Gammaproteobacteria > Francisella)
Projected from a reference pathway through KEGG orthologs, so not all of it need apply to this organism.
Class: Metabolism > Metabolism of other amino acids

Glutathione biosynthesis, glutamate => glutathione (module M00118, complete in this genome):
(1) L-Glutamate => gamma-L-Glutamyl-L-cysteine. ATP + L-Glutamate + L-Cysteine <=> ADP + Orthophosphate + gamma-L-Glutamyl-L-cysteine (R00894, EC 6.3.2.2). Catalysed by glutamate---cysteine ligase: gshA (KX01_685).
(2) gamma-L-Glutamyl-L-cysteine => Glutathione. ATP + gamma-L-Glutamyl-L-cysteine + Glycine <=> ADP + Orthophosphate + Glutathione (R00497, EC 6.3.2.3). Catalysed by glutathione synthase: gshB (KX01_1205).

Further reactions:
  NADPH + Glutathione disulfide => NADP+ + Glutathione. 2 Glutathione + NADP+ <=> Glutathione disulfide + NADPH + H+ (R00115, EC 1.8.1.7). Catalysed by glutathione reductase (NADPH): gor (KX01_1170).
  Glutathione => Glutathione disulfide. Hydrogen peroxide + 2 Glutathione <=> Glutathione disulfide + 2 H2O (R00274, EC 1.11.1.9). Catalysed by glutathione peroxidase: KX01_1424.
  Cys-Gly => Glycine + L-Cysteine. Cys-Gly + H2O <=> L-Cysteine + Glycine (R00899, EC 3.4.11.1). Catalysed by leucyl aminopeptidase: KX01_1404, KX01_1838.
  RX + Glutathione => R-S-Glutathione. RX + Glutathione <=> Halide + R-S-Glutathione (R03522, EC 2.5.1.18). Catalysed by glutathione S-transferase: KX01_1786.
  R-S-Cysteinylglycine => S-Substituted L-cysteine + Glycine. R-S-Cysteinylglycine + H2O <=> S-Substituted L-cysteine + Glycine (R04951, EC 3.4.11.1). Catalysed by leucyl aminopeptidase: KX01_1404, KX01_1838.
  NADP+ => NADPH. Isocitrate + NADP+ <=> 2-Oxoglutarate + CO2 + NADPH + H+ (R00267, EC 1.1.1.42). Catalysed by isocitrate dehydrogenase: KX01_1768.

Modules complete in this genome:
  Glutathione biosynthesis, glutamate => glutathione (M00118)
